MapMan bin: Lipid metabolism > glycerolipid metabolism > glycerolipid degradation > triacylglycerol lipase activities > diacyl-/triacylglycerol lipase activities > lipase (Patatin/SDP)
Species: Lotus japonicus
Database: MapMan bin assignment (MapMan store resource 543)
Identifier: 5.2.10.1.2.1
Parent bin: Lipid metabolism > glycerolipid metabolism > glycerolipid degradation > triacylglycerol lipase activities > diacyl-/triacylglycerol lipase activities

Genes assigned to this bin (2):
- lotjagi1g1v0667700
- lotjagi5g1v0271800
